Vancomycin resistance - Marinitoga sp. 1137
KEGG pathway marn01502
Organism: Marinitoga sp. 1137 (Prokaryotes > Bacteria > Thermotogota > Marinitoga)
Derived from the reference map by orthology, which does not show that the pathway is active here.
Only part of this genome's gene assignments is listed here.
Class: Human Diseases > Drug resistance: antimicrobial

Vancomycin (VCM) is a glycopeptide antibiotic agent that inhibits the synthesis of peptidolgycan in the production of bacterial cell walls. It is active in most Gram-positive bacteria and acts by binding to the D-Ala-D-Ala C-terminus of pentapeptide, thus blocking the addition of subunits to the peptidoglycan backbone. The resistance to VCM was first described among enterococci in the late 1980s in Europe. Subsequently, vancomycin-resistant enteococci (VRE) have been observed in many countries. The genes encoding resistance are carried on plasmids that can tranfer themselves from cell to cell and on tranponsons that can jump from plamids to the chromosome. Up to now, at least six resistance operon types are characterized, namely VanA, VanB, VanC, VanD, VanE and VanG. The VanA and VanB operons are detected on plasmids or in the chromosome, whereas the rest are found in the chromosome. In addition, Streptomyces, which is non-pathogenic, non-glycopeptide-producing actinomycete, also shows high-level resistance to VCM. In Streptomyces, novel genes (vanK and vanJ) are characterized with no counterparts found in the resistance clusters of pathogenic bacteria. The expression of vancomycin resistance pathway is induced by the VanS-VanR two component system, and D-Ala-D-Lac or D-Ala-D-Ser dipsipeptides are formed in place of D-Ala-D-Ala dipeptide. Thus, VCM cannot bind to pentadepsipeptide[D-Lac] or pentadepsipeptide[D-Ser]. The D-Ala-D-Lac variation shows high levels of resistance to VCM, especially in VanA type, wheras the D-Ala-D-Ser variation shows low levels of resistance. The modified pepidoglycan can interact with cross-linking enzymes (PBPs), thus cell wall is successfully formed.

## Genes
LN42_06605: phospho-N-acetylmuramoyl-pentapeptide-transferase [K01000; EC 2.7.8.13]
LN42_05790: hypothetical protein [K01775; EC 5.1.1.1]
LN42_05805: hypothetical protein [K01921; EC 6.3.2.4]
LN42_06600: hypothetical protein [K01929; EC 6.3.2.10]
LN42_06220: hypothetical protein [K02563; EC 2.4.1.227]
